Organism: Trifolium pratense
Source: RedcloverCyc enzyme list, placed on PMN pathways by enzyme name (computationally predicted pathway/genome database)

Reactions in order:
1. benzyl alcohol + acetyl-CoA => benzyl acetate + coenzyme A (EC 2.3.1.224)
   enzyme: acetyl-coenzyme A:acetyl alcohol acetyltransferase, encoded by TP57577_TGAC_V2_GENE842, TP57577_TGAC_V2_GENE17099
2. benzyl alcohol + benzoyl-CoA => benzyl benzoate + coenzyme A (EC 2.3.1.196)
   enzyme: benzoyl-CoA:benzyl alcohol benzoyltransferase, encoded by TP57577_TGAC_V2_GENE30223, TP57577_TGAC_V2_GENE30228, TP57577_TGAC_V2_GENE30229, TP57577_TGAC_V2_GENE30231, TP57577_TGAC_V2_GENE30234, TP57577_TGAC_V2_GENE11146, TP57577_TGAC_V2_GENE16725, TP57577_TGAC_V2_GENE35612, TP57577_TGAC_V2_GENE6962, TP57577_TGAC_V2_GENE6970, TP57577_TGAC_V2_GENE6982, TP57577_TGAC_V2_GENE6998, TP57577_TGAC_V2_GENE7002
3. S-adenosyl-L-methionine + salicylate => methylsalicylate + S-adenosyl-L-homocysteine (EC 2.1.1.274)
   enzyme: salicylate 1-O-methyltransferase, encoded by TP57577_TGAC_V2_GENE9339, TP57577_TGAC_V2_GENE22659, TP57577_TGAC_V2_GENE22660, TP57577_TGAC_V2_GENE22662, TP57577_TGAC_V2_GENE22663, TP57577_TGAC_V2_GENE22664, TP57577_TGAC_V2_GENE27070, TP57577_TGAC_V2_GENE25345, TP57577_TGAC_V2_GENE38576, TP57577_TGAC_V2_GENE17650, TP57577_TGAC_V2_GENE29519, TP57577_TGAC_V2_GENE23934, TP57577_TGAC_V2_GENE2357, TP57577_TGAC_V2_GENE18462, TP57577_TGAC_V2_GENE36633, TP57577_TGAC_V2_GENE14229, TP57577_TGAC_V2_GENE36006, TP57577_TGAC_V2_GENE21522, TP57577_TGAC_V2_GENE21525, TP57577_TGAC_V2_GENE20225, TP57577_TGAC_V2_GENE7435, TP57577_TGAC_V2_GENE16863
4. S-adenosyl-L-methionine + benzoate => methyl benzoate + S-adenosyl-L-homocysteine (EC 2.1.1.273)
   enzyme: S-adenosyl-L-methionine:benzoic acid carboxymethyltransferase, encoded by TP57577_TGAC_V2_GENE22659, TP57577_TGAC_V2_GENE22663, TP57577_TGAC_V2_GENE25345, TP57577_TGAC_V2_GENE29519, TP57577_TGAC_V2_GENE2357, TP57577_TGAC_V2_GENE18462, TP57577_TGAC_V2_GENE14229, TP57577_TGAC_V2_GENE36006, TP57577_TGAC_V2_GENE21525

Genes (37): TP57577_TGAC_V2_GENE842, TP57577_TGAC_V2_GENE17099, TP57577_TGAC_V2_GENE30223, TP57577_TGAC_V2_GENE30228, TP57577_TGAC_V2_GENE30229, TP57577_TGAC_V2_GENE30231, TP57577_TGAC_V2_GENE30234, TP57577_TGAC_V2_GENE11146, TP57577_TGAC_V2_GENE16725, TP57577_TGAC_V2_GENE35612, TP57577_TGAC_V2_GENE6962, TP57577_TGAC_V2_GENE6970, TP57577_TGAC_V2_GENE6982, TP57577_TGAC_V2_GENE6998, TP57577_TGAC_V2_GENE7002, TP57577_TGAC_V2_GENE9339, TP57577_TGAC_V2_GENE22659, TP57577_TGAC_V2_GENE22660, TP57577_TGAC_V2_GENE22662, TP57577_TGAC_V2_GENE22663, TP57577_TGAC_V2_GENE22664, TP57577_TGAC_V2_GENE27070, TP57577_TGAC_V2_GENE25345, TP57577_TGAC_V2_GENE38576, TP57577_TGAC_V2_GENE17650, TP57577_TGAC_V2_GENE29519, TP57577_TGAC_V2_GENE23934, TP57577_TGAC_V2_GENE2357, TP57577_TGAC_V2_GENE18462, TP57577_TGAC_V2_GENE36633, TP57577_TGAC_V2_GENE14229, TP57577_TGAC_V2_GENE36006, TP57577_TGAC_V2_GENE21522, TP57577_TGAC_V2_GENE21525, TP57577_TGAC_V2_GENE20225, TP57577_TGAC_V2_GENE7435, TP57577_TGAC_V2_GENE16863

Pathway name: volatile benzenoid biosynthesis I (ester formation)

Identifier: PWY-4203
Pathway class: Volatile Benzenoid Biosynthesis
Evidence in the reference record: author statement, experimental
References: PMID 15326281, 12732318, 9489012, 14617060, 12226525

Summary (from the reference record of this pathway):
General information: A broad variety of volatile ester compounds have been found to constitute components of complex cocktails in numerous plants emitted to serve in both reproductive and vegetative processes. More than 1.000 low-molecular-weight organic compounds have been identified to date [PMID 15326281], most of them components of floral scents. The flower volatiles function as pollinator attractants but may also be involved in defense mechanism, such as airborne signals to attract natural predators of herbivores [PMID 12732318], to directly repel herbivores or to activate defense-related genes in neighboring plants or healthy tissue in infected plants. Methylbenzoate, methylsalicylate, benzylbenzoate and benzylacetate are found and investigated in floral scents of Clarkia breweri and Arabidopsis thaliana. Together with cinnamoic esters, terpenoids, fatty acid derivatives, C5-branched compounds, and various nitrogen and sulfur containing compounds [PMID 15326281] benzenoid esters form the core of physiologically active volatiles in plants. Certain volatiles such as methylsalicylate and methyl jasmonate (jasmonic acid biosynthesis) are also thought to be involved in cell-to-cell signaling. Special information: The acetyl CoA:acetyl alcohol acetyltransferase (BEAT) catalyzes the formation of benzylacetate in Clarkia breweri which represents 20 to 40% of the total scent output of this plant. Two other major volatiles benzylbenzoate and methylsalicylate account for 5% each of the scent [PMID 9489012]. In Arabidopsis thaliana the emission of methylsalicylate and methylbenzoate has been observed as a response to biotic and abiotic stress. The enzyme(s) catalyzing those reactions SAMT (salicylic acid methyltransferase) and BAMT (benzoic acid methyltransferase) - together with the THeobromine synthase termed as SABATH family - represent a structural related group with no significant sequence similarity to other methyltransferases. The Arabidopsis thaliana gene AtBSMT1 and its ortholog in Arabidopsis lyrata (AlBSMT1) can use both substrates (salicylic acid, benzoic acid) but express different substrate affinities [PMID 14617060]. Benzoyl-coenzyme A (CoA):benzyl alcohol benzoyl transferase (BEBT) identified from Clarkia breweri catalyzes the formation of benzylbenzoate (a major volatile) with a broader substrate specificity towards other alcohols and acetyl CoAs. Interestingly, the most similar protein to BEBT found in Arabidopsis does not accept benzoyl CoA but catalyzes the formation of cis-3-hexen-1-yl acetate, another green-leaf volatile using acetyl CoA as substrate [PMID 12226525].
